Organism: Chlorella sorokiniana. Proteins placed by automatic annotation (unreviewed entries).

Sub-pathway: (S)-dihydroorotate from bicarbonate
Step 1 of 3: carbamoyl-phosphate synthase (ammonia) (EC 6.3.4.16). Genes: C2E21_7486 (A0A2P6TI59)
  hydrogencarbonate + NH4(+) + 2 ATP = carbamoyl phosphate + 2 ADP + phosphate + 2 H(+) [RHEA:18029]
Step 2 of 3: aspartate carbamoyltransferase (EC 2.1.3.2). Genes: C2E21_6202 (A0A2P6TL85)
  carbamoyl phosphate + L-aspartate = N-carbamoyl-L-aspartate + phosphate + H(+) [RHEA:20013]
Step 3 of 3: dihydroorotase (EC 3.5.2.3). Genes: C2E21_5899 (A0A2P6TM20)
  (S)-dihydroorotate + H2O = N-carbamoyl-L-aspartate + H(+) [RHEA:24296]

Sub-pathway: orotate from (S)-dihydroorotate (quinone route)
Step 1 of 1: dihydroorotate dehydrogenase (quinone) (EC 1.3.5.2). Genes: C2E21_5597 (A0A2P6TPC8)
  (S)-dihydroorotate + a quinone = orotate + a quinol [RHEA:30187]

Sub-pathway: UMP from orotate
Step 2 of 2: orotidine-5'-phosphate decarboxylase (EC 4.1.1.23); orotate phosphoribosyltransferase (EC 2.4.2.10). Genes: C2E21_1656 (A0A2P6U0B7)
  orotidine 5'-phosphate + H(+) = UMP + CO2 [RHEA:11596]
  orotidine 5'-phosphate + diphosphate = orotate + 5-phospho-alpha-D-ribose 1-diphosphate [RHEA:10380]

Pathway: UMP biosynthesis via de novo pathway (pyrimidine metabolism) in Chlorella sorokiniana.
